Organism: Staphylococcus epidermidis RP62A. Proteins placed by automatic annotation (unreviewed entries).

Other members. Genes: SERP2065 (Q5HLC2), relA-1 (SERP0586, Q5HQG3)

Pathway: ppGpp biosynthesis (purine metabolism) in Staphylococcus epidermidis RP62A.
